CTP biosynthesis via de novo pathway in Eikenella longinqua

Class: Pyrimidine metabolism. Proteins placed by automatic annotation (unreviewed entries).

Sub-pathway: UDP from UMP (UMPK route)
Step 1 of 1: UMP kinase (EC 2.7.4.22). Genes: pyrH (A7P95_09050, A0A1A9RX79)
  UMP + ATP = UDP + ADP [RHEA:24400]

Sub-pathway: CTP from UDP
Step 2 of 2: CTP synthase (glutamine hydrolyzing) (EC 6.3.4.2). Genes: pyrG (A7P95_10290, A0A1A9RUR4)
  UTP + L-glutamine + ATP + H2O = CTP + L-glutamate + ADP + phosphate + 2 H(+) [RHEA:26426]
  UTP + NH4(+) + ATP = CTP + ADP + phosphate + 2 H(+) [RHEA:16597]
  L-glutamine + H2O = L-glutamate + NH4(+) [RHEA:15889]
